Malonyl-CoA biosynthesis in Methylacidimicrobium cyclopophantes

Class: Lipid metabolism. Proteins placed by automatic annotation (unreviewed entries).

Sub-pathway: malonyl-CoA from acetyl-CoA
Step 1 of 1: biotin carboxylase (EC 6.3.4.14). Genes: accC (MAMC_02166, A0A5E6MQL7)
  N(6)-biotinyl-L-lysyl-[protein] + hydrogencarbonate + ATP = N(6)-carboxybiotinyl-L-lysyl-[protein] + ADP + phosphate + H(+) [RHEA:13501]
Step 1 of 1: acetyl-CoA carboxytransferase (EC 2.1.3.15). Genes: accA (MAMC_01223, A0A5E6ML15), accD (MAMC_01220, A0A5E6MMU8)
  N(6)-carboxybiotinyl-L-lysyl-[protein] + acetyl-CoA = N(6)-biotinyl-L-lysyl-[protein] + malonyl-CoA [RHEA:54728]
